Chondroitin sulfate biosynthesis in Necator americanus

Class: Glycan metabolism. Proteins placed by automatic annotation (unreviewed entries).

Member: protein xylosyltransferase (EC 2.4.2.26). Genes: NECAME_00367 (W2TAV8), NECAME_00368 (W2TBM3)
  L-seryl-[protein] + UDP-alpha-D-xylose = 3-O-(beta-D-xylosyl)-L-seryl-[protein] + UDP + H(+) [RHEA:50192]
